Flp/Tad pili in Candidatus Coatesbacteria bacterium

Genome GCA_020348885.1 (Other_Bacteria); 1 of 12 orthologous groups present.

- TadD, Flp/Tad pilus assembly pilotin TadD, contains TPR repeats (COG5010): JSW52_01505 (UCE27455.1, 291 aa), JSW52_01900 (UCE27531.1, 268 aa), JSW52_01930 (UCE27535.1, 388 aa), JSW52_03275 (UCE27787.1, 233 aa), JSW52_03370 (UCE27806.1, 653 aa), JSW52_03950 (UCE27915.1, 213 aa), JSW52_06890 (UCE26085.1, 783 aa), JSW52_07190 (UCE26143.1, 214 aa), JSW52_07800 (UCE26258.1, 221 aa), JSW52_07805 (UCE26259.1, 217 aa), JSW52_08700 (UCE26421.1, 304 aa), JSW52_11865 (UCE27026.1, 205 aa)
Not found in this genome: CpaA (COG4960), CpaB (COG3745), CpaC (COG4964), CpaE (COG4963), CpaF (COG4962), Flp (COG3847), RcpB (COG6008), TadB (COG4965), TadC (COG2064), TadE (COG4961), TadF (COG6007)
